Pathway: Peroxisome - Azonexus hydrophilus
KEGG pathway ahv04146
Organism: Azonexus hydrophilus (Prokaryotes > Bacteria > Betaproteobacteria > Azonexus)
Projected from a reference pathway through KEGG orthologs, so not all of it need apply to this organism.
Class: Cellular Processes > Transport and catabolism

Genes:
- AADV58_00205: CaiB/BaiF CoA-transferase family protein [K01796; EC 5.1.99.4]
- AADV58_00245: AMP-binding protein [K01897; EC 6.2.1.3]
- AADV58_08225: long-chain-fatty-acid--CoA ligase [K01897; EC 6.2.1.3]
- nudC (AADV58_11790): (GenBank) NAD(+) diphosphatase [K03426; EC 3.6.1.22]
- AADV58_09165: malonyl-CoA decarboxylase [K01578; EC 4.1.1.9]
- icd (AADV58_14095): (GenBank) NADP-dependent isocitrate dehydrogenase [K00031; EC 1.1.1.42]
- AADV58_14100: NADP-dependent isocitrate dehydrogenase [K00031; EC 1.1.1.42]
- AADV58_01085: hydroxymethylglutaryl-CoA lyase [K01640; EC 4.1.3.4]
- AADV58_06830: Fe-Mn family superoxide dismutase [K04564; EC 1.15.1.1]
